Multi-process regulation > Programmed Cell Death (PCD) system > PCD regulatory factor (ILP)
Zea mays, MapMan bin assignment (PLAZA 5.0)

Identifier: 27.2.10
Parent bin: Multi-process regulation > Programmed Cell Death (PCD) system

Genes assigned to this bin (3):
- Zm00001eb300000
- LOC100273822 (putative C3HC zinc finger-like family protein)
- LOC103644136 (uncharacterized LOC103644136)
